Pathway: Base excision repair - Bacillus kandeliae
KEGG pathway bkn03410
Organism: Bacillus kandeliae (Prokaryotes > Bacteria > Bacilli > Bacillus)
Derived from the reference map by orthology, which does not show that the pathway is active here.
Only part of this genome's gene assignments is listed here.
Class: Genetic Information Processing > Replication and repair

[Genes]
  ligA (WDJ61_02745): DNA ligase (NAD+) [K01972; EC 6.5.1.2]
  polA (WDJ61_13560): DNA polymerase I [K02335; EC 2.7.7.7]
  mutY (WDJ61_04180): A/G-specific adenine glycosylase [K03575; EC 3.2.2.31]
  recJ (WDJ61_12915): single-stranded-DNA-specific exonuclease [K07462; EC 3.1.-.-]
  mutM (WDJ61_13555): formamidopyrimidine-DNA glycosylase [K10563; EC 3.2.2.23, 4.2.99.18]
  nth (WDJ61_10920): endonuclease III [K10773; EC 3.2.2.-, 4.2.99.18]
